Homologous recombination - Amphritea japonica
KEGG pathway ajp03440
Organism: Amphritea japonica (Prokaryotes > Bacteria > other Gammaproteobacteria > Amphritea)
The steps and any description are KEGG's general ones. This genome's genes are matched to them by orthology.
Class: Genetic Information Processing > Replication and repair

Genes
recJ (AMJAP_0391): single-stranded-DNA-specific exonuclease [K07462; EC 3.1.-.-]
ssb (AMJAP_3171): single-strand DNA-binding protein [K03111]
recF (AMJAP_0003): DNA replication and repair protein RecF [K03629]
recO (AMJAP_2779): DNA repair protein RecO [K03584]
recR (AMJAP_1072): recombination protein RecR [K06187]
recA (AMJAP_0523): recombination protein RecA [K03553]
polA (AMJAP_3317): DNA polymerase I [K02335; EC 2.7.7.7]
ruvA (AMJAP_1917): Holliday junction DNA helicase RuvA [K03550]
ruvB (AMJAP_1916): Holliday junction DNA helicase RuvB [K03551; EC 5.6.2.4]
ruvC (AMJAP_1919): crossover junction endodeoxyribonuclease RuvC [K01159; EC 3.1.21.10]
AMJAP_0132: ATP-dependent DNA helicase RecG [K03655; EC 5.6.2.4]
AMJAP_2226: ATP-dependent DNA helicase RecG [K03655; EC 5.6.2.4]
recB (AMJAP_1900): exodeoxyribonuclease V beta subunit [K03582; EC 3.1.11.5]
recC (AMJAP_1901): exodeoxyribonuclease V gamma subunit [K03583; EC 3.1.11.5]
recD (AMJAP_1899): exodeoxyribonuclease V alpha subunit [K03581; EC 3.1.11.5]
dnaE (AMJAP_0487): DNA polymerase III subunit alpha [K02337; EC 2.7.7.7]
dnaN (AMJAP_0002): DNA polymerase III subunit beta [K02338; EC 2.7.7.7]
dnaX (AMJAP_1070): DNA polymerase III subunit gamma/tau [K02343; EC 2.7.7.7]
holA (AMJAP_0436): DNA polymerase III subunit delta [K02340; EC 2.7.7.7]
holB (AMJAP_1619): DNA polymerase III subunit delta' [K02341; EC 2.7.7.7]
AMJAP_0569: DNA polymerase III subunit epsilon [K02342; EC 2.7.7.7]
AMJAP_1471: DNA polymerase III subunit epsilon [K02342; EC 2.7.7.7]
AMJAP_2382: DNA polymerase III subunit epsilon [K02342; EC 2.7.7.7]
holC (AMJAP_2846): DNA polymerase III subunit chi [K02339; EC 2.7.7.7]
priA (AMJAP_0294): primosomal protein N' [K04066; EC 5.6.2.4]
